One subsystem of AGORA2 Rhodococcus equi 103S, a genome-scale metabolic model of Rhodococcus equi 103S, version 2.01: 4 reactions and 3 genes.

1. biuret amidohydrolase
   Biuret + H2O ⇌ Allophanate + Ammonium  (cytosol)
   Genes: REQ_RS19080 or WP_005517906.1

2. Biuret amidohydrolase
   Biuret + H2O + H+ ⇌ CO2 + Ammonium + Urea  (cytosol)
   Genes: REQ_RS19080 or WP_005517906.1

3. 4-(Ethylamino)-2-hydroxy-6-(isopropylamino)-1,3,5-triazine ethylaminohydrolase
   H2O + H+ + Hydroxyatrazine ⇌ Ethylamine + N-Isopropylammelide  (cytosol)
   Genes: WP_013414923.1

4. 4-(Ethylamino)-2-hydroxy-6-(isopropylamino)-1,3,5-triazine ethylaminohydrolase
   2-Chloro-4-hydroxy-6-amino-1,3,5-triazine + H2O ⇌ Hydrochloric Acid + Ammelide  (cytosol)
   Genes: WP_013414923.1

Genes: REQ_RS19080, WP_005517906.1, WP_013414923.1

Subsystem: Atrazine degradation